CTP biosynthesis via de novo pathway in Streptomyces thermolilacinus SPC6

Class: Pyrimidine metabolism. Proteins placed by automatic annotation (unreviewed entries).

Sub-pathway: UDP from UMP (UMPK route)
Step 1 of 1: UMP kinase (EC 2.7.4.22). Genes: pyrH (J116_006660, A0A1D3DPF7)
  UMP + ATP = UDP + ADP [RHEA:24400]

Sub-pathway: CTP from UDP
Step 2 of 2: CTP synthase (glutamine hydrolyzing) (EC 6.3.4.2). Genes: pyrG (J116_022745, A0A1D3DX00)
  UTP + L-glutamine + ATP + H2O = CTP + L-glutamate + ADP + phosphate + 2 H(+) [RHEA:26426]
  L-glutamine + H2O = L-glutamate + NH4(+) [RHEA:15889]
  UTP + NH4(+) + ATP = CTP + ADP + phosphate + 2 H(+) [RHEA:16597]
